Organism: Telmatocola sphagniphila SP2T, genome GCF_018398935.1 (Planctomycetota); 1 of 17 orthologous groups of one pathway present.

- CTD-A, Type IX system secreted protein, contains C-terminal sorting domain type A (COG6083): KIH39_RS16640 (WP_213494348.1, 1089 aa)
Not found in this genome: PorK (COG6063), PorL (COG6064), PorM (COG6065), PorN (COG6066), PorP (COG6067), PorQ (COG6068), PorT (COG6069), PorU (COG6070), PorV (COG6071), PorW (COG6072), Plug (COG6074), PorX (COG6076), SprA (COG6073), SprB (COG6075), CTD-B (COG6085), CTD-C (COG6086)

Pathway or system: Type IX secretion/gliding motility system.
